Organism: Quercus lobata
Source: MapMan bin assignment (PLAZA 5.0)

Aspartate oxidase (1):
AO

Quinolinate synthase (1):
QS

Quinolinate phosphoribosyl transferase (1):
QPT

MapMan bin: Coenzyme metabolism > NAD/NADP biosynthesis > de-novo pathway
Identifier: 7.9.1
Parent bin: Coenzyme metabolism > NAD/NADP biosynthesis
Child terms with annotated genes: Coenzyme metabolism > NAD/NADP biosynthesis > de-novo pathway > aspartate oxidase (1); Coenzyme metabolism > NAD/NADP biosynthesis > de-novo pathway > quinolinate synthase (1); Coenzyme metabolism > NAD/NADP biosynthesis > de-novo pathway > quinolinate phosphoribosyl transferase (1)
